L-isoleucine biosynthesis in Neolewinella marina

Class: Amino-acid biosynthesis. Proteins placed by automatic annotation (unreviewed entries).

Sub-pathway: 2-oxobutanoate from L-threonine
Step 1 of 1: threonine ammonia-lyase (EC 4.3.1.19). Genes: ilvA (CGL56_10075, A0A2G0CFV3)
  L-threonine = 2-oxobutanoate + NH4(+) [RHEA:22108]

Sub-pathway: L-isoleucine from 2-oxobutanoate
Step 1 of 4: acetolactate synthase (EC 2.2.1.6). Genes: ilvN (CGL56_00985, A0A2G0CI51), ilvB (CGL56_00990, A0A2G0CI59)
  2 pyruvate + H(+) = (2S)-2-acetolactate + CO2 [RHEA:25249]
Step 3 of 4: dihydroxy-acid dehydratase (EC 4.2.1.9). Genes: ilvD (CGL56_00995, A0A2G0CI93)
  (2R)-2,3-dihydroxy-3-methylbutanoate = 3-methyl-2-oxobutanoate + H2O [RHEA:24809]
  (2R,3R)-2,3-dihydroxy-3-methylpentanoate = (S)-3-methyl-2-oxopentanoate + H2O [RHEA:27694]
Step 4 of 4: branched-chain-amino-acid transaminase (EC 2.6.1.42). Genes: CGL56_05660 (A0A2G0CGA4)
  L-leucine + 2-oxoglutarate = 4-methyl-2-oxopentanoate + L-glutamate [RHEA:18321]
  L-valine + 2-oxoglutarate = 3-methyl-2-oxobutanoate + L-glutamate [RHEA:24813]
  L-isoleucine + 2-oxoglutarate = (S)-3-methyl-2-oxopentanoate + L-glutamate [RHEA:24801]

Not placed at a step:
Other members. Genes: ilvC (CGL56_10040, A0A2G0CFN8)
